Organism: Aquiluna borgnonia. Proteins placed by automatic annotation (unreviewed entries).

Sub-pathway: D-glyceraldehyde 3-phosphate and acetaldehyde from 2-deoxy-alpha-D-ribose 1-phosphate
Step 2 of 2: deoxyribose-phosphate aldolase (EC 4.1.2.4). Genes: deoC (HRU87_00485, A0A7D4PY28)
  2-deoxy-D-ribose 5-phosphate = D-glyceraldehyde 3-phosphate + acetaldehyde [RHEA:12821]

Pathway: 2-deoxy-D-ribose 1-phosphate degradation (carbohydrate degradation) in Aquiluna borgnonia.
